# Protein biosynthesis > aminoacyl-tRNA synthetase activities > glutamate-tRNA ligase

Organism: Tarenaya hassleriana
Source: MapMan bin assignment (PLAZA 5.0)

Genes assigned to this bin (2):
- THA.LOC104800058
- THA.LOC104818766

Identifier: 17.2.7
Parent bin: Protein biosynthesis > aminoacyl-tRNA synthetase activities
